Galactose metabolism in Aurantiacibacter xanthus

Class: Carbohydrate metabolism. Proteins placed by automatic annotation (unreviewed entries).

Member: UDP-glucose 4-epimerase (EC 5.1.3.2). Genes: galE (D2V17_15615, A0A3A1P570), galE (D2V17_05660, A0A3A1P771)
  UDP-alpha-D-glucose = UDP-alpha-D-galactose [RHEA:22168]
